# Protein modification > glycosylation > N-linked glycosylation > DPMS dolichol-phosphate-mannose synthase complex

Organism: Lonicera japonica
Source: MapMan bin assignment (PLAZA 5.0)

Protein modification > glycosylation > N-linked glycosylation > DPMS dolichol-phosphate-mannose synthase complex > catalytic component DPMS1 (1):
- Lj4A11G65

Protein modification > glycosylation > N-linked glycosylation > DPMS dolichol-phosphate-mannose synthase complex > membrane-anchor component DPMS3 (1):
- Lj2C1126T3

Identifier: 18.1.1.2
Parent bin: Protein modification > glycosylation > N-linked glycosylation
Child terms with annotated genes: Protein modification > glycosylation > N-linked glycosylation > DPMS dolichol-phosphate-mannose synthase complex > catalytic component DPMS1 (1); Protein modification > glycosylation > N-linked glycosylation > DPMS dolichol-phosphate-mannose synthase complex > membrane-anchor component DPMS3 (1)
